Organism: Pseudonocardia thermophila. Proteins placed by automatic annotation (unreviewed entries).

Sub-pathway: menaquinol from 1,4-dihydroxy-2-naphthoate
Step 1 of 2: 1,4-dihydroxy-2-naphthoate polyprenyltransferase (EC 2.5.1.74). Genes: menA (SAMN05443637_11959, A0A1M6Y9N2)
  an all-trans-polyprenyl diphosphate + 1,4-dihydroxy-2-naphthoate + H(+) = a 2-demethylmenaquinol + CO2 + diphosphate [RHEA:26478]
Step 2 of 2: demethylmenaquinone methyltransferase (EC 2.1.1.163). Genes: menG (SAMN05443637_11944, A0A1M6Y845)
  a 2-demethylmenaquinol + S-adenosyl-L-methionine = a menaquinol + S-adenosyl-L-homocysteine + H(+) [RHEA:42640]

Not placed at a step:
Member: o-succinylbenzoate synthase (EC 4.2.1.113). Genes: menC (SAMN05443637_104227, A0A1M6R7S4)
  (1R,6R)-6-hydroxy-2-succinyl-cyclohexa-2,4-diene-1-carboxylate = 2-succinylbenzoate + H2O [RHEA:10196]
Member: 2-succinyl-5-enolpyruvyl-6-hydroxy-3-cyclohexene-1-carboxylic-acid synthase (EC 2.2.1.9). Genes: menD (SAMN05443637_11949, A0A1M6Y8H3)
  isochorismate + 2-oxoglutarate + H(+) = 5-enolpyruvoyl-6-hydroxy-2-succinyl-cyclohex-3-ene-1-carboxylate + CO2 [RHEA:25593]
Member: 1,4-dihydroxy-2-naphthoyl-CoA synthase (EC 4.1.3.36). Genes: menB (SAMN05443637_11955, A0A1M6Y8N6)
  2-succinylbenzoyl-CoA + H(+) = 1,4-dihydroxy-2-naphthoyl-CoA + H2O [RHEA:26562]

Pathway: menaquinone biosynthesis (quinol/quinone metabolism) in Pseudonocardia thermophila.
